# Lipid metabolism > glycerolipid metabolism > phosphatidate biosynthesis > mitochondrial lysophosphatidate biosynthesis > glycerol-3-phosphate acyltransferase (GPAT1-3)

Organism: Solanum lycopersicum
Source: MapMan bin assignment (MapMan store resource 539)

Genes assigned to this bin (1):
- LOC101247838 (glycerol-3-phosphate acyltransferase 1)

Identifier: 5.2.1.3.1
Parent bin: Lipid metabolism > glycerolipid metabolism > phosphatidate biosynthesis > mitochondrial lysophosphatidate biosynthesis
